TCA cycle in Galbibacter BG1

Genome GCF_013391805.1 (Bacteroidota); 11 of 16 orthologous groups present.

- GltA, Citrate synthase (COG0372; EC 2.3.3.16): HX109_RS02705 (WP_178949680.1, 427 aa)
  oxaloacetate + acetyl-CoA + H2O = citrate + CoA + H(+)
- AcnA, Aconitase A (COG1048; EC 4.2.1.3): HX109_RS00820 (WP_178949333.1, 753 aa), HX109_RS13975 (WP_178953058.1, 656 aa)
  citrate = D-threo-isocitrate
- IcdM, Isocitrate dehydrogenase (COG2838; EC 1.1.1.42): HX109_RS01390 (WP_178949443.1, 741 aa)
  D-threo-isocitrate + NADP(+) = 2-oxoglutarate + CO2 + NADPH
- LeuB, Isocitrate dehydrogenase (COG0473; EC 1.1.1.42): HX109_RS12770 (WP_178952581.1, 372 aa)
  D-threo-isocitrate + NADP(+) = 2-oxoglutarate + CO2 + NADPH
- SucA, 2-oxoglutarate dehydrogenase complex, dehydrogenase (E1) component (COG0567; EC 1.2.4.2): HX109_RS04630 (WP_178950036.1, 937 aa)
  N(6)-[(R)-lipoyl]-L-lysyl-[protein] + 2-oxoglutarate + H(+) = N(6)-[(R)-S(8)-succinyldihydrolipoyl]-L-lysyl-[protein] + CO2
- SucD, Succinyl-CoA synthetase, alpha subunit (COG0074; EC 6.2.1.5): HX109_RS14785 (WP_178953386.1, 290 aa)
  succinate + ATP + CoA = succinyl-CoA + ADP + phosphate
- SucC, Succinyl-CoA synthetase, beta subunit (COG0045; EC 6.2.1.5): HX109_RS00650 (WP_178949299.1, 397 aa)
  succinate + ATP + CoA = succinyl-CoA + ADP + phosphate
- SdhA, Succinate dehydrogenase, flavoprotein subunit (COG1053; EC 1.3.5.1): HX109_RS06425 (WP_178950368.1, 667 aa)
  a quinone + succinate = fumarate + a quinol
- SdhB/FrdB, Succinate dehydrogenase, Fe-S protein subunit (COG0479; EC 1.3.5.1): HX109_RS06420 (WP_178950366.1, 249 aa)
  a quinone + succinate = fumarate + a quinol
- FumC, Fumarase hydratase, class II (COG0114; EC 4.2.1.2): HX109_RS15735 (WP_178953775.1, 465 aa)
  (S)-malate = fumarate + H2O
- Mdh, Malate dehydrogenase (COG0039; EC 1.1.1.37): HX109_RS11075 (WP_178951949.1, 308 aa)
  (S)-malate + NAD(+) = oxaloacetate + NADH + H(+)
Not found in this genome: AcnB (COG1049), Icd (COG0538), TtdA (COG1951), FumA (COG1838), AllD (COG2055)
